Organism: Mus musculus (translated from human by orthology)
Evidence: text mining, prediction, high-throughput screens or automatic expansion of pathway diagrams; not curated as such by hand

Text-mined or predicted regulation:
1. [this gene product] ([this gene product]) induces transcription of [this gene product] [ExTRI; PMID 21262763, 23042389]
2. Ar (Androgen receptor) regulates transcription of [this gene product] [HTRIdb, ReMap, DoRothEA confidence D; PMID 20610535]
3. Prdm14 (PR domain zinc finger protein 14) regulates transcription of [this gene product] [PAZAR, DoRothEA confidence D; PMID 20953172]
4. Transcription factors without a cited paper, each regulates transcription of [this gene product]: Ahr, Atf2, Bmal1, Cebpb, Eomes, Erg, Etv1, Fli1, Fos, Fosl2, Foxo1, Foxp1, Foxp2, Grhl2, Hif1a, Hoxb13, Hoxb7, Jun, Kdm5b, Klf3, Myod1, Nanog, Nfe2l1, Nme2, Nr3c1, Nr4a1, Nr5a2, Otx2, Pou2f1, Pou4f2, Pou5f1, Prdm1, Prox1, Rela, Six2, Sox11, Tp63, Tp73, Znf143, Znf750 [ReMap, DoRothEA confidence D]; Arnt, Mitf, Pgr, Runx2 [ARACNe-GTEx, ReMap, DoRothEA confidence C]; Clock [JASPAR, ReMap, DoRothEA confidence C]; Ctcf, E2f1, Esr1, Foxa1, Gata2, Gata3, Tfap2c, Tp53, Vdr [PAZAR, ReMap, DoRothEA confidence B]; Egr1, Hnf4a, Stat1, Tal1 [PAZAR, DoRothEA confidence D]; Gli2 [ARACNe-GTEx, KEGG, DoRothEA confidence D]; Znf263 [HOCOMOCO, JASPAR, PAZAR, DoRothEA confidence C]
5. Phosphorylation at Ser849 by Smo [NCI-PID; PMID 10693759]; Prkacb [Reactome]
6. Phosphorylation at Ser861 by Gsk3b [NCI-PID; PMID 16705181]
7. Phosphorylation at Ser865 by Smo [NCI-PID; PMID 10693759]; Prkacb [Reactome]
8. Phosphorylation at Ser873 by Gsk3b [NCI-PID; PMID 16705181]
9. Phosphorylation at Ser877 by Smo [NCI-PID; PMID 10693759]; Prkacb [Reactome]
10. Phosphorylation at Ser903 by Gsk3b [NCI-PID; PMID 16705181]
11. Phosphorylation at Ser907 by Smo [NCI-PID; PMID 10693759]; Prkacb [Reactome]
12. Phosphorylation at Ser980 by Smo [NCI-PID; PMID 10693759]; Prkacb [Reactome]
13. Phosphorylation at Ser1006 by Smo [NCI-PID; PMID 10693759]; Prkacb [Reactome]

Target: Gli3
Identifier: Q61602
Protein name: Transcription activator GLI3